A KEGG organism pathway
Organism: Corynebacterium hadale (Prokaryotes > Bacteria > Actinomycetota > Corynebacterium)
Projected from a reference pathway through KEGG orthologs, so not all of it need apply to this organism.

Reaction sequence 1:
(1) Phosphoenolpyruvate + CO2 => Oxaloacetate. Orthophosphate + Oxaloacetate <=> H2O + Phosphoenolpyruvate + CO2 (R00345, EC 4.1.1.31). Catalysed by phosphoenolpyruvate carboxylase: ppc (CHAD_02290).
(2) Oxaloacetate => (S)-Malate. (S)-Malate + NAD+ <=> Oxaloacetate + NADH + H+ (R00342, EC 1.1.1.37). Catalysed by malate dehydrogenase: mdh (CHAD_09525).

Reaction sequence 2 (genes listed for only part of it):
(1) CO2 + D-Ribulose 1,5-bisphosphate => 3-Phospho-D-glycerate. Reaction R00024. No gene is listed for this step.
(2) 3-Phospho-D-glycerate => 3-Phospho-D-glyceroyl phosphate. ATP + 3-Phospho-D-glycerate <=> ADP + 3-Phospho-D-glyceroyl phosphate (R01512, EC 2.7.2.3). Catalysed by phosphoglycerate kinase: pgk (CHAD_06545).
(3) 3-Phospho-D-glyceroyl phosphate => D-Glyceraldehyde 3-phosphate. D-Glyceraldehyde 3-phosphate + Orthophosphate + NAD+ <=> 3-Phospho-D-glyceroyl phosphate + NADH + H+ (R01061, EC 1.2.1.12). Catalysed by glyceraldehyde 3-phosphate dehydrogenase (phosphorylating): gap1 (CHAD_04030), gap2 (CHAD_06550).
(4) D-Glyceraldehyde 3-phosphate <=> Glycerone phosphate (R01015, EC 5.3.1.1). Catalysed by triosephosphate isomerase (TIM): tpiA (CHAD_06540).
(5) D-Glyceraldehyde 3-phosphate + Glycerone phosphate => D-Fructose 1,6-bisphosphate. D-Fructose 1,6-bisphosphate <=> Glycerone phosphate + D-Glyceraldehyde 3-phosphate (R01068, EC 4.1.2.13). Catalysed by fructose-bisphosphate aldolase, class II: fba (CHAD_10845).
(6) D-Fructose 1,6-bisphosphate => D-Fructose 6-phosphate. D-Fructose 1,6-bisphosphate + H2O <=> D-Fructose 6-phosphate + Orthophosphate (R00762, EC 3.1.3.11). Catalysed by fructose-1,6-bisphosphatase II: glpX (CHAD_04345).
(7) D-Fructose 6-phosphate + D-Glyceraldehyde 3-phosphate <=> D-Erythrose 4-phosphate + D-Xylulose 5-phosphate (R01067, EC 2.2.1.1). Catalysed by transketolase: tkt (CHAD_06510).
(8) D-Erythrose 4-phosphate + Glycerone phosphate => Sedoheptulose 1,7-bisphosphate. Sedoheptulose 1,7-bisphosphate <=> Glycerone phosphate + D-Erythrose 4-phosphate (R01829, EC 4.1.2.13). Catalysed by fructose-bisphosphate aldolase, class II: fba.
(9) From the product of step 7: D-Erythrose 4-phosphate + D-Fructose 6-phosphate => Sedoheptulose 7-phosphate + D-Glyceraldehyde 3-phosphate. Sedoheptulose 7-phosphate + D-Glyceraldehyde 3-phosphate <=> D-Erythrose 4-phosphate + D-Fructose 6-phosphate (R08575, EC 2.2.1.2). Catalysed by transaldolase: tal (CHAD_06515).
(10) From the product of step 8: Sedoheptulose 1,7-bisphosphate => Sedoheptulose 7-phosphate. Reaction R01845. No gene is listed for this step.
(11) Sedoheptulose 7-phosphate + D-Glyceraldehyde 3-phosphate <=> D-Ribose 5-phosphate + D-Xylulose 5-phosphate (R01641, EC 2.2.1.1). Catalysed by transketolase: tkt.
(12) D-Ribose 5-phosphate <=> D-Ribulose 5-phosphate (R01056, EC 5.3.1.6). Catalysed by ribose 5-phosphate isomerase B: rpiB1 (CHAD_09630), rpiB2 (CHAD_12360).
(13) From the product of step 11: D-Xylulose 5-phosphate => D-Ribulose 5-phosphate. D-Ribulose 5-phosphate <=> D-Xylulose 5-phosphate (R01529, EC 5.1.3.1). Catalysed by ribulose-phosphate 3-epimerase: rpe (CHAD_06585).
(14) D-Ribulose 5-phosphate => D-Ribulose 1,5-bisphosphate. Reaction R01523. No gene is listed for this step.

The pathway described above: Carbon fixation in photosynthetic organisms - Corynebacterium hadale
KEGG pathway chad00710
Class: Metabolism > Energy metabolism

Modules complete in this genome:
  CAM (Crassulacean acid metabolism), dark (M00168)
